Organism: Eutrema salsugineum
Source: PlantRegMap (part 1 of 2)
Method: promoter motif matches that lie in conserved elements or pass the FunTFBS conservation filter

Targets with a functional binding site (FunTFBS) (688):
Thhalv10000007m.g, Thhalv10000078m.g, Thhalv10000120m.g, Thhalv10000122m.g, Thhalv10000157m.g, Thhalv10000221m.g, Thhalv10000227m.g, Thhalv10000260m.g, Thhalv10000391m.g, Thhalv10000637m.g, Thhalv10000685m.g, Thhalv10000730m.g, Thhalv10000739m.g, Thhalv10000748m.g, Thhalv10000754m.g, Thhalv10000795m.g, Thhalv10000828m.g, Thhalv10000836m.g, Thhalv10000838m.g, Thhalv10000928m.g, Thhalv10000943m.g, Thhalv10000956m.g, Thhalv10000969m.g, Thhalv10000998m.g, Thhalv10001087m.g,
Thhalv10001110m.g, Thhalv10001117m.g, Thhalv10001293m.g, Thhalv10001294m.g, Thhalv10001319m.g, Thhalv10001343m.g, Thhalv10001457m.g, Thhalv10001488m.g, Thhalv10001641m.g, Thhalv10001716m.g, Thhalv10001731m.g, Thhalv10001749m.g, Thhalv10001778m.g, Thhalv10001791m.g, Thhalv10001797m.g, Thhalv10001804m.g, Thhalv10001836m.g, Thhalv10001849m.g, Thhalv10001895m.g, Thhalv10001912m.g, Thhalv10001921m.g, Thhalv10001936m.g, Thhalv10002018m.g, Thhalv10002069m.g, Thhalv10002083m.g,
Thhalv10002135m.g, Thhalv10002200m.g, Thhalv10002311m.g, Thhalv10002336m.g, Thhalv10002374m.g, Thhalv10002411m.g, Thhalv10002434m.g, Thhalv10002451m.g, Thhalv10002490m.g, Thhalv10002514m.g, Thhalv10002595m.g, Thhalv10002612m.g, Thhalv10002675m.g, Thhalv10002832m.g, Thhalv10002843m.g, Thhalv10003046m.g, Thhalv10003129m.g, Thhalv10003218m.g, Thhalv10003355m.g, Thhalv10003389m.g, Thhalv10003518m.g, Thhalv10003552m.g, Thhalv10003553m.g, Thhalv10003629m.g, Thhalv10003647m.g,
Thhalv10003687m.g, Thhalv10003700m.g, Thhalv10003706m.g, Thhalv10003753m.g, Thhalv10003773m.g, Thhalv10003780m.g, Thhalv10003791m.g, Thhalv10003793m.g, Thhalv10003808m.g, Thhalv10003841m.g, Thhalv10003847m.g, Thhalv10003864m.g, Thhalv10003866m.g, Thhalv10003905m.g, Thhalv10003965m.g, Thhalv10003979m.g, Thhalv10004002m.g, Thhalv10004012m.g, Thhalv10004095m.g, Thhalv10004120m.g, Thhalv10004130m.g, Thhalv10004197m.g, Thhalv10004200m.g, Thhalv10004293m.g, Thhalv10004308m.g,
Thhalv10004340m.g, Thhalv10004409m.g, Thhalv10004428m.g, Thhalv10004429m.g, Thhalv10004442m.g, Thhalv10004491m.g, Thhalv10004496m.g, Thhalv10004528m.g, Thhalv10004539m.g, Thhalv10004591m.g, Thhalv10004631m.g, Thhalv10004636m.g, Thhalv10004676m.g, Thhalv10004703m.g, Thhalv10004730m.g, Thhalv10004738m.g, Thhalv10004793m.g, Thhalv10004831m.g, Thhalv10004851m.g, Thhalv10004854m.g, Thhalv10004918m.g, Thhalv10004934m.g, Thhalv10004975m.g, Thhalv10004985m.g, Thhalv10004987m.g,
Thhalv10005042m.g, Thhalv10005052m.g, Thhalv10005191m.g, Thhalv10005217m.g, Thhalv10005280m.g, Thhalv10005309m.g, Thhalv10005371m.g, Thhalv10005403m.g, Thhalv10005426m.g, Thhalv10005455m.g, Thhalv10005464m.g, Thhalv10005606m.g, Thhalv10005610m.g, Thhalv10005714m.g, Thhalv10005716m.g, Thhalv10005757m.g, Thhalv10005777m.g, Thhalv10005797m.g, Thhalv10005862m.g, Thhalv10005900m.g, Thhalv10005960m.g, Thhalv10005992m.g, Thhalv10005999m.g, Thhalv10006007m.g, Thhalv10006095m.g,
Thhalv10006188m.g, Thhalv10006192m.g, Thhalv10006211m.g, Thhalv10006276m.g, Thhalv10006327m.g, Thhalv10006350m.g, Thhalv10006440m.g, Thhalv10006504m.g, Thhalv10006523m.g, Thhalv10006638m.g, Thhalv10006660m.g, Thhalv10006665m.g, Thhalv10006677m.g, Thhalv10006694m.g, Thhalv10006695m.g, Thhalv10006712m.g, Thhalv10006727m.g, Thhalv10006736m.g, Thhalv10006738m.g, Thhalv10006798m.g, Thhalv10006889m.g, Thhalv10006947m.g, Thhalv10006954m.g, Thhalv10006956m.g, Thhalv10006994m.g,
Thhalv10007111m.g, Thhalv10007193m.g, Thhalv10007203m.g, Thhalv10007261m.g, Thhalv10007294m.g, Thhalv10007329m.g, Thhalv10007360m.g, Thhalv10007372m.g, Thhalv10007540m.g, Thhalv10007546m.g, Thhalv10007608m.g, Thhalv10007614m.g, Thhalv10007629m.g, Thhalv10007707m.g, Thhalv10007709m.g, Thhalv10007724m.g, Thhalv10007923m.g, Thhalv10007925m.g, Thhalv10007927m.g, Thhalv10007946m.g, Thhalv10007952m.g, Thhalv10007960m.g, Thhalv10008051m.g, Thhalv10008134m.g, Thhalv10008150m.g,
Thhalv10008190m.g, Thhalv10008288m.g, Thhalv10008323m.g, Thhalv10008417m.g, Thhalv10008437m.g, Thhalv10008467m.g, Thhalv10008472m.g, Thhalv10008490m.g, Thhalv10008537m.g, Thhalv10008540m.g, Thhalv10008558m.g, Thhalv10008576m.g, Thhalv10008577m.g, Thhalv10008598m.g, Thhalv10008642m.g, Thhalv10008668m.g, Thhalv10008690m.g, Thhalv10008707m.g, Thhalv10008791m.g, Thhalv10008835m.g, Thhalv10008837m.g, Thhalv10008850m.g, Thhalv10008859m.g, Thhalv10008888m.g, Thhalv10008936m.g,
Thhalv10008938m.g, Thhalv10008957m.g, Thhalv10009004m.g, Thhalv10009027m.g, Thhalv10009042m.g, Thhalv10009100m.g, Thhalv10009132m.g, Thhalv10009164m.g, Thhalv10009224m.g, Thhalv10009277m.g, Thhalv10009325m.g, Thhalv10009418m.g, Thhalv10009520m.g, Thhalv10009604m.g, Thhalv10009644m.g, Thhalv10009772m.g, Thhalv10009838m.g, Thhalv10009853m.g, Thhalv10009897m.g, Thhalv10009914m.g, Thhalv10009998m.g, Thhalv10010015m.g, Thhalv10010060m.g, Thhalv10010065m.g, Thhalv10010066m.g,
Thhalv10010196m.g, Thhalv10010227m.g, Thhalv10010228m.g, Thhalv10010243m.g, Thhalv10010268m.g, Thhalv10010283m.g, Thhalv10010298m.g, Thhalv10010305m.g, Thhalv10010341m.g, Thhalv10010349m.g, Thhalv10010367m.g, Thhalv10010445m.g, Thhalv10010446m.g, Thhalv10010460m.g, Thhalv10010477m.g, Thhalv10010478m.g, Thhalv10010498m.g, Thhalv10010514m.g, Thhalv10010548m.g, Thhalv10010553m.g, Thhalv10010559m.g, Thhalv10010581m.g, Thhalv10010679m.g, Thhalv10010700m.g, Thhalv10010715m.g,
Thhalv10010777m.g, Thhalv10010779m.g, Thhalv10010784m.g, Thhalv10010839m.g, Thhalv10010906m.g, Thhalv10010945m.g, Thhalv10011023m.g, Thhalv10011054m.g, Thhalv10011061m.g, Thhalv10011086m.g, Thhalv10011166m.g, Thhalv10011277m.g, Thhalv10011291m.g, Thhalv10011294m.g, Thhalv10011301m.g, Thhalv10011305m.g, Thhalv10011415m.g, Thhalv10011439m.g, Thhalv10011480m.g, Thhalv10011485m.g, Thhalv10011512m.g, Thhalv10011531m.g, Thhalv10011534m.g, Thhalv10011551m.g, Thhalv10011639m.g,
Thhalv10011644m.g, Thhalv10011678m.g, Thhalv10011709m.g, Thhalv10011754m.g, Thhalv10011787m.g, Thhalv10011789m.g, Thhalv10011901m.g, Thhalv10012033m.g, Thhalv10012053m.g, Thhalv10012194m.g, Thhalv10012201m.g, Thhalv10012251m.g, Thhalv10012416m.g, Thhalv10012423m.g, Thhalv10012428m.g, Thhalv10012451m.g, Thhalv10012461m.g, Thhalv10012466m.g, Thhalv10012480m.g, Thhalv10012497m.g, Thhalv10012545m.g, Thhalv10012547m.g, Thhalv10012552m.g, Thhalv10012624m.g, Thhalv10012647m.g,
Thhalv10012661m.g, Thhalv10012677m.g, Thhalv10012690m.g, Thhalv10012711m.g, Thhalv10012715m.g, Thhalv10012866m.g, Thhalv10012955m.g, Thhalv10012996m.g, Thhalv10013050m.g, Thhalv10013067m.g, Thhalv10013114m.g, Thhalv10013124m.g, Thhalv10013155m.g, Thhalv10013222m.g, Thhalv10013308m.g, Thhalv10013321m.g, Thhalv10013334m.g, Thhalv10013378m.g, Thhalv10013393m.g, Thhalv10013481m.g, Thhalv10013490m.g, Thhalv10013569m.g, Thhalv10013587m.g, Thhalv10013606m.g, Thhalv10013668m.g,
Thhalv10013761m.g, Thhalv10013798m.g, Thhalv10013842m.g, Thhalv10013861m.g, Thhalv10013885m.g, Thhalv10013887m.g, Thhalv10013888m.g, Thhalv10013940m.g, Thhalv10013959m.g, Thhalv10014005m.g, Thhalv10014006m.g, Thhalv10014012m.g, Thhalv10014036m.g, Thhalv10014088m.g, Thhalv10014135m.g, Thhalv10014150m.g, Thhalv10014152m.g, Thhalv10014201m.g, Thhalv10014355m.g, Thhalv10014432m.g, Thhalv10014439m.g, Thhalv10014588m.g, Thhalv10014640m.g, Thhalv10014679m.g, Thhalv10014736m.g,
Thhalv10014829m.g, Thhalv10014876m.g, Thhalv10014914m.g, Thhalv10014944m.g, Thhalv10014978m.g, Thhalv10015013m.g, Thhalv10015040m.g, Thhalv10015110m.g, Thhalv10015261m.g, Thhalv10015286m.g, Thhalv10015336m.g, Thhalv10015370m.g, Thhalv10015395m.g, Thhalv10015444m.g, Thhalv10015483m.g, Thhalv10015629m.g, Thhalv10015655m.g, Thhalv10015731m.g, Thhalv10015802m.g, Thhalv10015811m.g, Thhalv10015891m.g, Thhalv10016049m.g, Thhalv10016073m.g, Thhalv10016099m.g, Thhalv10016100m.g,
Thhalv10016125m.g, Thhalv10016143m.g, Thhalv10016179m.g, Thhalv10016181m.g, Thhalv10016260m.g, Thhalv10016263m.g, Thhalv10016348m.g, Thhalv10016407m.g, Thhalv10016494m.g, Thhalv10016533m.g, Thhalv10016740m.g, Thhalv10016795m.g, Thhalv10016819m.g, Thhalv10016859m.g, Thhalv10016888m.g, Thhalv10016892m.g, Thhalv10016908m.g, Thhalv10016950m.g, Thhalv10016966m.g, Thhalv10017059m.g, Thhalv10017131m.g, Thhalv10017177m.g, Thhalv10017233m.g, Thhalv10017282m.g, Thhalv10017305m.g,
Thhalv10017364m.g, Thhalv10017475m.g, Thhalv10017534m.g, Thhalv10017574m.g, Thhalv10017628m.g, Thhalv10017650m.g, Thhalv10017667m.g, Thhalv10017687m.g, Thhalv10017735m.g, Thhalv10017763m.g, Thhalv10017822m.g, Thhalv10017855m.g, Thhalv10017874m.g, Thhalv10017882m.g, Thhalv10017983m.g, Thhalv10017988m.g, Thhalv10018005m.g, Thhalv10018021m.g, Thhalv10018034m.g, Thhalv10018077m.g, Thhalv10018096m.g, Thhalv10018098m.g, Thhalv10018177m.g, Thhalv10018189m.g, Thhalv10018229m.g,
Thhalv10018241m.g, Thhalv10018307m.g, Thhalv10018389m.g, Thhalv10018443m.g, Thhalv10018458m.g, Thhalv10018512m.g, Thhalv10018527m.g, Thhalv10018541m.g, Thhalv10018561m.g, Thhalv10018705m.g, Thhalv10018722m.g, Thhalv10018817m.g, Thhalv10018922m.g, Thhalv10018937m.g, Thhalv10019025m.g, Thhalv10019088m.g, Thhalv10019139m.g, Thhalv10019197m.g, Thhalv10019201m.g, Thhalv10019277m.g, Thhalv10019334m.g, Thhalv10019411m.g, Thhalv10019426m.g, Thhalv10019452m.g, Thhalv10019558m.g,
Thhalv10019631m.g, Thhalv10019779m.g, Thhalv10019786m.g, Thhalv10019792m.g, Thhalv10019806m.g, Thhalv10019824m.g, Thhalv10019862m.g, Thhalv10019863m.g, Thhalv10019904m.g, Thhalv10019906m.g, Thhalv10019987m.g, Thhalv10019988m.g, Thhalv10020033m.g, Thhalv10020073m.g, Thhalv10020090m.g, Thhalv10020092m.g, Thhalv10020102m.g, Thhalv10020112m.g, Thhalv10020137m.g, Thhalv10020178m.g, Thhalv10020182m.g, Thhalv10020200m.g, Thhalv10020222m.g, Thhalv10020224m.g, Thhalv10020261m.g,
Thhalv10020276m.g, Thhalv10020316m.g, Thhalv10020380m.g, Thhalv10020389m.g, Thhalv10020390m.g, Thhalv10020405m.g, Thhalv10020451m.g, Thhalv10020467m.g, Thhalv10020503m.g, Thhalv10020562m.g, Thhalv10020597m.g, Thhalv10020636m.g, Thhalv10020682m.g, Thhalv10020724m.g, Thhalv10020789m.g, Thhalv10020803m.g, Thhalv10020828m.g, Thhalv10020860m.g, Thhalv10020885m.g, Thhalv10020894m.g, Thhalv10020980m.g, Thhalv10021039m.g, Thhalv10021072m.g, Thhalv10021184m.g, Thhalv10021197m.g,
Thhalv10021220m.g, Thhalv10021229m.g, Thhalv10021243m.g, Thhalv10021259m.g, Thhalv10021263m.g, Thhalv10021274m.g, Thhalv10021291m.g, Thhalv10021312m.g, Thhalv10021323m.g, Thhalv10021414m.g, Thhalv10021419m.g, Thhalv10021455m.g, Thhalv10021516m.g, Thhalv10021551m.g, Thhalv10021563m.g, Thhalv10021604m.g, Thhalv10021622m.g, Thhalv10021658m.g, Thhalv10021682m.g, Thhalv10021740m.g, Thhalv10021751m.g, Thhalv10021801m.g, Thhalv10021860m.g, Thhalv10021877m.g, Thhalv10021920m.g,
Thhalv10021931m.g, Thhalv10022017m.g, Thhalv10022018m.g, Thhalv10022092m.g, Thhalv10022166m.g, Thhalv10022183m.g, Thhalv10022370m.g, Thhalv10022439m.g, Thhalv10022464m.g, Thhalv10022516m.g, Thhalv10022519m.g, Thhalv10022536m.g, Thhalv10022555m.g, Thhalv10022572m.g, Thhalv10022585m.g, Thhalv10022589m.g, Thhalv10022627m.g, Thhalv10022647m.g, Thhalv10022652m.g, Thhalv10022703m.g, Thhalv10022776m.g, Thhalv10022999m.g, Thhalv10023081m.g, Thhalv10023141m.g, Thhalv10023145m.g,
Thhalv10023251m.g, Thhalv10023405m.g, Thhalv10023493m.g, Thhalv10023507m.g, Thhalv10023521m.g, Thhalv10023617m.g, Thhalv10023629m.g, Thhalv10023633m.g, Thhalv10023768m.g, Thhalv10023853m.g, Thhalv10024182m.g, Thhalv10024189m.g, Thhalv10024212m.g, Thhalv10024215m.g, Thhalv10024246m.g, Thhalv10024252m.g, Thhalv10024275m.g, Thhalv10024374m.g, Thhalv10024394m.g, Thhalv10024402m.g, Thhalv10024425m.g, Thhalv10024434m.g, Thhalv10024542m.g, Thhalv10024552m.g, Thhalv10024567m.g,
Thhalv10024580m.g, Thhalv10024585m.g, Thhalv10024628m.g, Thhalv10024706m.g, Thhalv10024709m.g, Thhalv10024715m.g, Thhalv10024768m.g, Thhalv10024845m.g, Thhalv10024865m.g, Thhalv10024937m.g, Thhalv10024938m.g, Thhalv10025164m.g, Thhalv10025247m.g, Thhalv10025276m.g, Thhalv10025307m.g, Thhalv10025322m.g, Thhalv10025348m.g, Thhalv10025364m.g, Thhalv10025500m.g, Thhalv10025562m.g, Thhalv10025588m.g, Thhalv10025815m.g, Thhalv10025887m.g, Thhalv10025964m.g, Thhalv10025966m.g,
Thhalv10026034m.g, Thhalv10026036m.g, Thhalv10026039m.g, Thhalv10026100m.g, Thhalv10026144m.g, Thhalv10026260m.g, Thhalv10026342m.g, Thhalv10026361m.g, Thhalv10026366m.g, Thhalv10026394m.g, Thhalv10026395m.g, Thhalv10026439m.g, Thhalv10026570m.g, Thhalv10026581m.g, Thhalv10026645m.g, Thhalv10026659m.g, Thhalv10026677m.g, Thhalv10026811m.g, Thhalv10026821m.g, Thhalv10026939m.g, Thhalv10027016m.g, Thhalv10027042m.g, Thhalv10027071m.g, Thhalv10027216m.g, Thhalv10027267m.g,
Thhalv10027383m.g, Thhalv10027425m.g, Thhalv10027483m.g, Thhalv10027488m.g, Thhalv10027503m.g, Thhalv10027549m.g, Thhalv10027572m.g, Thhalv10027579m.g, Thhalv10027581m.g, Thhalv10027598m.g, Thhalv10027828m.g, Thhalv10027832m.g, Thhalv10027834m.g, Thhalv10027899m.g, Thhalv10027995m.g, Thhalv10028025m.g, Thhalv10028030m.g, Thhalv10028042m.g, Thhalv10028085m.g, Thhalv10028185m.g, Thhalv10028338m.g, Thhalv10028436m.g, Thhalv10028437m.g, Thhalv10028465m.g, Thhalv10028522m.g,
Thhalv10028711m.g, Thhalv10028743m.g, Thhalv10028744m.g, Thhalv10028775m.g, Thhalv10028879m.g, Thhalv10028937m.g, Thhalv10028953m.g, Thhalv10029022m.g, Thhalv10029033m.g, Thhalv10029212m.g, Thhalv10029343m.g, Thhalv10029450m.g, Thhalv10029515m.g

Targets with a motif in a conserved element (1396):
Thhalv10000050m.g, Thhalv10000058m.g, Thhalv10000084m.g, Thhalv10000085m.g, Thhalv10000137m.g, Thhalv10000167m.g, Thhalv10000180m.g, Thhalv10000194m.g, Thhalv10000204m.g, Thhalv10000270m.g, Thhalv10000275m.g, Thhalv10000280m.g, Thhalv10000297m.g, Thhalv10000312m.g, Thhalv10000314m.g, Thhalv10000318m.g, Thhalv10000325m.g, Thhalv10000326m.g, Thhalv10000365m.g, Thhalv10000369m.g, Thhalv10000394m.g, Thhalv10000418m.g, Thhalv10000429m.g, Thhalv10000442m.g, Thhalv10000443m.g,
Thhalv10000556m.g, Thhalv10000578m.g, Thhalv10000731m.g, Thhalv10000819m.g, Thhalv10000837m.g, Thhalv10000852m.g, Thhalv10000907m.g, Thhalv10000923m.g, Thhalv10000949m.g, Thhalv10001019m.g, Thhalv10001040m.g, Thhalv10001076m.g, Thhalv10001078m.g, Thhalv10001106m.g, Thhalv10001155m.g, Thhalv10001175m.g, Thhalv10001208m.g, Thhalv10001247m.g, Thhalv10001283m.g, Thhalv10001284m.g, Thhalv10001303m.g, Thhalv10001359m.g, Thhalv10001415m.g, Thhalv10001421m.g, Thhalv10001426m.g,
Thhalv10001427m.g, Thhalv10001438m.g, Thhalv10001455m.g, Thhalv10001456m.g, Thhalv10001462m.g, Thhalv10001494m.g, Thhalv10001495m.g, Thhalv10001498m.g, Thhalv10001503m.g, Thhalv10001514m.g, Thhalv10001525m.g, Thhalv10001527m.g, Thhalv10001528m.g, Thhalv10001534m.g, Thhalv10001544m.g, Thhalv10001559m.g, Thhalv10001604m.g, Thhalv10001610m.g, Thhalv10001611m.g, Thhalv10001634m.g, Thhalv10001659m.g, Thhalv10001667m.g, Thhalv10001714m.g, Thhalv10001733m.g, Thhalv10001741m.g,
Thhalv10001773m.g, Thhalv10001774m.g, Thhalv10001783m.g, Thhalv10001807m.g, Thhalv10001809m.g, Thhalv10001881m.g, Thhalv10001937m.g, Thhalv10001948m.g, Thhalv10001957m.g, Thhalv10001971m.g, Thhalv10002001m.g, Thhalv10002026m.g, Thhalv10002108m.g, Thhalv10002114m.g, Thhalv10002121m.g, Thhalv10002172m.g, Thhalv10002315m.g, Thhalv10002333m.g, Thhalv10002382m.g, Thhalv10002403m.g, Thhalv10002440m.g, Thhalv10002446m.g, Thhalv10002492m.g, Thhalv10002543m.g, Thhalv10002555m.g,
Thhalv10002573m.g, Thhalv10002577m.g, Thhalv10002594m.g, Thhalv10002605m.g, Thhalv10002616m.g, Thhalv10002672m.g, Thhalv10002680m.g, Thhalv10002682m.g, Thhalv10002690m.g, Thhalv10002706m.g, Thhalv10002719m.g, Thhalv10002839m.g, Thhalv10002904m.g, Thhalv10002944m.g, Thhalv10002991m.g, Thhalv10003016m.g, Thhalv10003110m.g, Thhalv10003153m.g, Thhalv10003154m.g, Thhalv10003166m.g, Thhalv10003181m.g, Thhalv10003262m.g, Thhalv10003294m.g, Thhalv10003310m.g, Thhalv10003352m.g,
Thhalv10003357m.g, Thhalv10003396m.g, Thhalv10003430m.g, Thhalv10003485m.g, Thhalv10003527m.g, Thhalv10003555m.g, Thhalv10003556m.g, Thhalv10003575m.g, Thhalv10003595m.g, Thhalv10003618m.g, Thhalv10003627m.g, Thhalv10003673m.g, Thhalv10003682m.g, Thhalv10003711m.g, Thhalv10003718m.g, Thhalv10003720m.g, Thhalv10003749m.g, Thhalv10003765m.g, Thhalv10003779m.g, Thhalv10003796m.g, Thhalv10003852m.g, Thhalv10003853m.g, Thhalv10003863m.g, Thhalv10003869m.g, Thhalv10003891m.g,
Thhalv10003894m.g, Thhalv10003924m.g, Thhalv10003943m.g, Thhalv10003967m.g, Thhalv10003995m.g, Thhalv10004003m.g, Thhalv10004006m.g, Thhalv10004021m.g, Thhalv10004053m.g, Thhalv10004102m.g, Thhalv10004110m.g, Thhalv10004137m.g, Thhalv10004138m.g, Thhalv10004144m.g, Thhalv10004147m.g, Thhalv10004167m.g, Thhalv10004208m.g, Thhalv10004213m.g, Thhalv10004224m.g, Thhalv10004256m.g, Thhalv10004281m.g, Thhalv10004282m.g, Thhalv10004305m.g, Thhalv10004329m.g, Thhalv10004336m.g,
Thhalv10004341m.g, Thhalv10004356m.g, Thhalv10004358m.g, Thhalv10004359m.g, Thhalv10004370m.g, Thhalv10004388m.g, Thhalv10004401m.g, Thhalv10004404m.g, Thhalv10004426m.g, Thhalv10004427m.g, Thhalv10004444m.g, Thhalv10004481m.g, Thhalv10004486m.g, Thhalv10004509m.g, Thhalv10004522m.g, Thhalv10004545m.g, Thhalv10004582m.g, Thhalv10004626m.g, Thhalv10004640m.g, Thhalv10004678m.g, Thhalv10004692m.g, Thhalv10004693m.g, Thhalv10004709m.g, Thhalv10004723m.g, Thhalv10004727m.g,
Thhalv10004752m.g, Thhalv10004757m.g, Thhalv10004765m.g, Thhalv10004788m.g, Thhalv10004791m.g, Thhalv10004811m.g, Thhalv10004830m.g, Thhalv10004844m.g, Thhalv10004852m.g, Thhalv10004874m.g, Thhalv10004944m.g, Thhalv10004956m.g, Thhalv10004971m.g, Thhalv10004991m.g, Thhalv10004994m.g, Thhalv10005016m.g, Thhalv10005022m.g, Thhalv10005027m.g, Thhalv10005054m.g, Thhalv10005089m.g, Thhalv10005107m.g, Thhalv10005114m.g, Thhalv10005127m.g, Thhalv10005131m.g, Thhalv10005184m.g,
Thhalv10005186m.g, Thhalv10005239m.g, Thhalv10005255m.g, Thhalv10005256m.g, Thhalv10005259m.g, Thhalv10005325m.g, Thhalv10005335m.g, Thhalv10005368m.g, Thhalv10005369m.g, Thhalv10005373m.g, Thhalv10005407m.g, Thhalv10005448m.g, Thhalv10005456m.g, Thhalv10005461m.g, Thhalv10005471m.g, Thhalv10005492m.g, Thhalv10005495m.g, Thhalv10005506m.g, Thhalv10005511m.g, Thhalv10005538m.g, Thhalv10005584m.g, Thhalv10005613m.g, Thhalv10005645m.g, Thhalv10005668m.g, Thhalv10005694m.g,
Thhalv10005715m.g, Thhalv10005718m.g, Thhalv10005725m.g, Thhalv10005726m.g, Thhalv10005730m.g, Thhalv10005761m.g, Thhalv10005769m.g, Thhalv10005794m.g, Thhalv10005800m.g, Thhalv10005821m.g, Thhalv10005828m.g, Thhalv10005830m.g, Thhalv10005831m.g, Thhalv10005837m.g, Thhalv10005880m.g, Thhalv10005955m.g, Thhalv10005963m.g, Thhalv10005965m.g, Thhalv10006014m.g, Thhalv10006048m.g, Thhalv10006055m.g, Thhalv10006060m.g, Thhalv10006080m.g, Thhalv10006083m.g, Thhalv10006096m.g,
Thhalv10006114m.g, Thhalv10006115m.g, Thhalv10006149m.g, Thhalv10006150m.g, Thhalv10006155m.g, Thhalv10006160m.g, Thhalv10006173m.g, Thhalv10006183m.g, Thhalv10006204m.g, Thhalv10006213m.g, Thhalv10006266m.g, Thhalv10006348m.g, Thhalv10006361m.g, Thhalv10006375m.g, Thhalv10006410m.g, Thhalv10006436m.g, Thhalv10006463m.g, Thhalv10006482m.g, Thhalv10006502m.g, Thhalv10006526m.g, Thhalv10006529m.g, Thhalv10006540m.g, Thhalv10006567m.g, Thhalv10006570m.g, Thhalv10006579m.g,
Thhalv10006597m.g, Thhalv10006601m.g, Thhalv10006607m.g, Thhalv10006642m.g, Thhalv10006645m.g, Thhalv10006685m.g, Thhalv10006692m.g, Thhalv10006729m.g, Thhalv10006730m.g, Thhalv10006737m.g, Thhalv10006765m.g, Thhalv10006826m.g, Thhalv10006840m.g, Thhalv10006844m.g, Thhalv10006846m.g, Thhalv10006858m.g, Thhalv10006867m.g, Thhalv10006899m.g, Thhalv10006946m.g, Thhalv10006963m.g, Thhalv10006987m.g, Thhalv10007003m.g, Thhalv10007021m.g, Thhalv10007060m.g, Thhalv10007065m.g,
Thhalv10007083m.g, Thhalv10007091m.g, Thhalv10007126m.g, Thhalv10007127m.g, Thhalv10007149m.g, Thhalv10007160m.g, Thhalv10007183m.g, Thhalv10007188m.g, Thhalv10007219m.g, Thhalv10007232m.g, Thhalv10007246m.g, Thhalv10007273m.g, Thhalv10007287m.g, Thhalv10007288m.g, Thhalv10007298m.g, Thhalv10007311m.g, Thhalv10007328m.g, Thhalv10007358m.g, Thhalv10007383m.g, Thhalv10007389m.g, Thhalv10007416m.g, Thhalv10007442m.g, Thhalv10007462m.g, Thhalv10007475m.g, Thhalv10007494m.g,
Thhalv10007517m.g, Thhalv10007545m.g, Thhalv10007573m.g, Thhalv10007575m.g, Thhalv10007576m.g, Thhalv10007589m.g, Thhalv10007646m.g, Thhalv10007716m.g, Thhalv10007725m.g, Thhalv10007735m.g, Thhalv10007754m.g, Thhalv10007756m.g, Thhalv10007790m.g, Thhalv10007792m.g, Thhalv10007812m.g, Thhalv10007826m.g, Thhalv10007831m.g, Thhalv10007847m.g, Thhalv10007861m.g, Thhalv10007876m.g, Thhalv10007891m.g, Thhalv10007930m.g, Thhalv10007966m.g, Thhalv10008043m.g, Thhalv10008053m.g

Regulon: Thhalv10003431m.g targets
